Organism: Corticimicrobacter populi. Proteins placed by automatic annotation (unreviewed entries).

Sub-pathway: L-homocysteine from S-adenosyl-L-homocysteine
Step 1 of 1: adenosylhomocysteinase (EC 3.13.2.1). Genes: ahcY (DD235_16305, A0A2V1JTM3)
  S-adenosyl-L-homocysteine + H2O = L-homocysteine + adenosine [RHEA:21708]

Pathway: L-homocysteine biosynthesis (amino-acid biosynthesis) in Corticimicrobacter populi.
